# Nitrotoluene degradation - Pseudomonas fitomaticsae
KEGG pathway pfit00633
Organism: Pseudomonas fitomaticsae (Prokaryotes > Bacteria > other Gammaproteobacteria > Pseudomonas)
Genes are placed on KEGG's reference pathway by orthology. The organism may not use every step.
Class: Metabolism > Xenobiotics biodegradation and metabolism

Reactions
  Trinitrotoluene => 4-Hydroxylamino-2,6-dinitrotoluene. Trinitrotoluene + 2 NADPH + 2 H+ <=> 4-Hydroxylamino-2,6-dinitrotoluene + 2 NADP+ + H2O (R08014, EC 1.-.-.-). Catalysed by N-ethylmaleimide reductase: KJY40_14105.
  Trinitrotoluene => 4-Hydroxylamino-2,6-dinitrotoluene. Trinitrotoluene + 2 NADH + 2 H+ <=> 4-Hydroxylamino-2,6-dinitrotoluene + 2 NAD+ + H2O (R08017, EC 1.-.-.-). Catalysed by N-ethylmaleimide reductase: KJY40_14105.
  Trinitrotoluene => 2-Hydroxylamino-4,6-dinitrotoluene. Trinitrotoluene + 2 NADH + 2 H+ <=> 2-Hydroxylamino-4,6-dinitrotoluene + 2 NAD+ + H2O (R08042, EC 1.-.-.-). Catalysed by N-ethylmaleimide reductase: KJY40_14105.
